MapMan bin: Solute transport > carrier-mediated transport > MFS superfamily > OCT family > nicotinate transporter (NiaP)
Species: Daucus carota
Database: MapMan bin assignment (PLAZA 5.0)
Identifier: 24.2.2.3.1
Parent bin: Solute transport > carrier-mediated transport > MFS superfamily > OCT family

Genes assigned to this bin (4):
DCAR_010675, DCAR_020445, DCAR_030938, DCAR_030942
